Pathway: Drug metabolism - cytochrome P450 - Rissa tridactyla (black-legged kittiwake)
KEGG pathway rtd00982
Organism: Rissa tridactyla (black-legged kittiwake) (Eukaryotes > Animals > Birds > other Neoaves)
Projected from a reference pathway through KEGG orthologs, so not all of it need apply to this organism.
Class: Metabolism > Xenobiotics biodegradation and metabolism

## Reactions
* Morphine (BAN) => Morphine-3-glucuronide. Morphine + UDP-glucuronate <=> Morphine-3-glucuronide + UDP (R08262, EC 2.4.1.17). Catalysed by glucuronosyltransferase: 128909737, 128912751, 128912753, 128912754.
* Morphine (BAN) => Morphine-6-glucuronide. Morphine + UDP-glucuronate <=> Morphine-6-glucuronide + UDP (R08263, EC 2.4.1.17). Catalysed by glucuronosyltransferase: 128909737, 128912751, 128912753, 128912754.
* Codeine (USP) => Codeine-6-glucuronide. UDP-glucuronate + Codeine <=> UDP + Codeine-6-glucuronide (R08261, EC 2.4.1.17). Catalysed by glucuronosyltransferase: 128909737, 128912751, 128912753, 128912754.
* Tamoxifen (INN) => Tamoxifen N-oxide. Tamoxifen + Oxygen + NADPH + H+ <=> Tamoxifen N-oxide + NADP+ + H2O (R08266, EC 1.14.13.8). Catalysed by dimethylaniline monooxygenase (N-oxide forming) / hypotaurine monooxygenase: 128913330, 128913331, 128913332, 128914286, 128914297.
* Aldophosphamide => 4-Glutathionyl cyclophosphamide. Aldophosphamide + Glutathione <=> 4-Glutathionyl cyclophosphamide + H2O (R08280, EC 2.5.1.18). Catalysed by glutathione S-transferase: MGST1 (128904144), 128906573, 128906574, 128906575, 128906576, MGST2 (128909780), 128911593, MGST3 (128913603), GSTT4 (128916986), 128916987; prostaglandin-H2 D-isomerase / glutathione transferase: HPGDS (128910076); glutathione S-transferase kappa 1: GSTK1 (128913881).
* Aldophosphamide => Alcophosphamide. Aldophosphamide + NADH + H+ <=> Alcophosphamide + NAD+ (R08281, EC 1.1.1.1). Catalysed by S-(hydroxymethyl)glutathione dehydrogenase / alcohol dehydrogenase: 128910001; alcohol dehydrogenase 1/7: 128909877, 128910002.
* 2-Phenyl-1,3-propanediol monocarbamate => 3-Carbamoyl-2-phenylpropionaldehyde. 2-Phenyl-1,3-propanediol monocarbamate + NAD+ <=> 3-Carbamoyl-2-phenylpropionaldehyde + NADH + H+ (R08306, EC 1.1.1.1). Catalysed by S-(hydroxymethyl)glutathione dehydrogenase / alcohol dehydrogenase: 128910001; alcohol dehydrogenase 1/7: 128909877, 128910002.
* 4-Hydroxy-5-phenyltetrahydro-1,3-oxazin-2-one => 5-Phenyl-1,3-oxazinane-2,4-dione. 4-Hydroxy-5-phenyltetrahydro-1,3-oxazin-2-one + NAD+ <=> 5-Phenyl-1,3-oxazinane-2,4-dione + NADH + H+ (R08310, EC 1.1.1.1). Catalysed by S-(hydroxymethyl)glutathione dehydrogenase / alcohol dehydrogenase: 128910001; alcohol dehydrogenase 1/7: 128909877, 128910002.
* Didemethylcitalopram => Citalopram aldehyde. Didemethylcitalopram + H2O + Oxygen <=> Citalopram aldehyde + Ammonia + Hydrogen peroxide (R08348, EC 1.4.3.4). Catalysed by monoamine oxidase: 128909271, 128909277.
* Citalopram aldehyde => Citalopram propionic acid. Citalopram aldehyde + H2O + Oxygen <=> Citalopram propionic acid + Hydrogen peroxide (R08349, EC 1.2.3.1). Catalysed by aldehyde oxidase: AOX1 (128912438).
* Demethylcitalopram => Citalopram aldehyde. Demethylcitalopram + Oxygen + H2O <=> Citalopram aldehyde + Methylamine + Hydrogen peroxide (R08347, EC 1.4.3.4). Catalysed by monoamine oxidase: 128909271, 128909277.
* Citalopram (USP/INN) => Citalopram aldehyde. Citalopram + Oxygen + H2O <=> Citalopram aldehyde + Dimethylamine + Hydrogen peroxide (R08346, EC 1.4.3.4). Catalysed by monoamine oxidase: 128909271, 128909277.
